Fatty acid biosynthesis in Kaistella chaponensis

Class: Lipid metabolism. Proteins placed by automatic annotation (unreviewed entries).

Member: beta-ketoacyl-[acyl-carrier-protein] synthase III (EC 2.3.1.180). Genes: fabH (SAMN05421789_11113, A0A1N7MZV9)
  malonyl-[ACP] + acetyl-CoA + H(+) = 3-oxobutanoyl-[ACP] + CO2 + CoA [RHEA:12080]
Member: 3-oxoacyl-[acyl-carrier-protein] reductase (EC 1.1.1.100). Genes: SAMN05421789_105164 (A0A1N7LJY4)
  a (3R)-hydroxyacyl-[ACP] + NADP(+) = a 3-oxoacyl-[ACP] + NADPH + H(+) [RHEA:17397]
Member: beta-ketoacyl-[acyl-carrier-protein] synthase I (EC 2.3.1.41); beta-ketoacyl-[acyl-carrier-protein] synthase II (EC 2.3.1.179). Genes: SAMN05421789_10113 (A0A1N7J375)
  a fatty acyl-[ACP] + malonyl-[ACP] + H(+) = a 3-oxoacyl-[ACP] + holo-[ACP] + CO2 [RHEA:22836]
  (9Z)-hexadecenoyl-[ACP] + malonyl-[ACP] + H(+) = 3-oxo-(11Z)-octadecenoyl-[ACP] + holo-[ACP] + CO2 [RHEA:55040]
Other members. Genes: acpP (SAMN05421789_10114, A0A1N7J2W1), SAMN05421789_102244 (A0A1N7JP79)
